Central Metabolism in Tolypothrix bouteillei VB521301
Subsystem of EMBL GEMs Tolypothrix bouteillei VB521301, a genome-scale metabolic model of Tolypothrix bouteillei VB521301. It holds 4 reactions and 4 genes.
The model file names no subsystems; reactions are grouped by the subsystem or pathway that their identifiers have in BiGG, VMH, KEGG or MetaCyc, so a group may be only a fragment of its pathway.

1. Gamma-hydroxybutyrate dehydrogenase (NADPH), EC 1.1.1.-, 1.1.1.
   H+ + NADPH + Succinic semialdehyde <-> Gamma-hydroxybutyrate + NADP+  (cytosol)
   Genes: WP_038092455.1

2. Isobutyryl-CoA mutase, EC 5.4.99.13
   Butanoyl-CoA <-> Isobutyryl-CoA  (cytosol)

3. Inositol 2-dehydrogenase, EC 1.1.1.18
   Myo-Inositol + NAD+ -> H+ + NADH + 2-Inosose  (cytosol)
   Genes: WP_038079745.1

4. Ribulose-bisphosphate carboxylase, EC 4.1.1.39
   CO2 + H2O + D-Ribulose 1,5-bisphosphate -> 2 3-Phospho-D-glycerate + 2 H+  (cytosol)
   Genes: WP_038079486.1 and WP_038079494.1

Genes: WP_038092455.1, WP_038079745.1, WP_038079486.1, WP_038079494.1